Organism: Oryza alta
Source: MapMan bin assignment (PLAZA 5.0)

Genes assigned to this bin (14):
GWHGAZTO080554, GWHGAZTO019986, GWHGAZTO086275, GWHGAZTO074891, GWHGAZTO071755, GWHGAZTO080718, GWHGAZTO037425, GWHGAZTO031045, GWHGAZTO030884, GWHGAZTO080555, GWHGAZTO019985, GWHGAZTO024776, GWHGAZTO020105, GWHGAZTO030885

MapMan bin: Solute transport > channels > mechanosensitive ion channel (MSL)
Identifier: 24.3.5
Parent bin: Solute transport > channels
